Organism: Miscanthus sinensis
Source: MapMan bin assignment (PLAZA 5.0)

CPTH factor (2):
Misin05G241200, Misin17G225000

Factor (2):
Misin08G171500, MisinT252500

Factor (3):
Misin13G175800 Misin07G239700 MisinT224100

Ribonuclease (2):
Misin05G306400, Misin06G297000

Helicase (1):
Misin08G278400

Basal factor (2):
Misin16G240200, Misin17G247900

Basal factor (2):
Misin01G020900, Misin02G001600

Factor (2):
Misin16G134900, Misin17G135200

Factor (2):
Misin03G290200, Misin04G315600

Factor (1):
Misin07G327100

CRS2-CAF factor complexes (4):
Misin03G107900, Misin05G076500, Misin05G145800, Misin06G132900

MapMan bin: RNA processing > organelle machinery > pre-mRNA splicing > plastidial RNA splicing > group-II intron splicing
Identifier: 16.11.4.1.1
Parent bin: RNA processing > organelle machinery > pre-mRNA splicing > plastidial RNA splicing
Child terms with annotated genes: RNA processing > organelle machinery > pre-mRNA splicing > plastidial RNA splicing > group-II intron splicing > cPTH splicing factor (2); RNA processing > organelle machinery > pre-mRNA splicing > plastidial RNA splicing > group-II intron splicing > splicing factor (WSL4) (2); RNA processing > organelle machinery > pre-mRNA splicing > plastidial RNA splicing > group-II intron splicing > splicing factor (PBF2) (3); RNA processing > organelle machinery > pre-mRNA splicing > plastidial RNA splicing > group-II intron splicing > ribonuclease (RNC1) (2); RNA processing > organelle machinery > pre-mRNA splicing > plastidial RNA splicing > group-II intron splicing > RNA helicase (ISE2) (1); RNA processing > organelle machinery > pre-mRNA splicing > plastidial RNA splicing > group-II intron splicing > basal splicing factor (WTF1) (2); RNA processing > organelle machinery > pre-mRNA splicing > plastidial RNA splicing > group-II intron splicing > basal splicing factor (RH3) (2); RNA processing > organelle machinery > pre-mRNA splicing > plastidial RNA splicing > group-II intron splicing > splicing factor (mTERF4) (2); RNA processing > organelle machinery > pre-mRNA splicing > plastidial RNA splicing > group-II intron splicing > splicing factor (THA8) (2); RNA processing > organelle machinery > pre-mRNA splicing > plastidial RNA splicing > group-II intron splicing > splicing factor (CRS1) (1); RNA processing > organelle machinery > pre-mRNA splicing > plastidial RNA splicing > group-II intron splicing > CRS2-CAF splicing factor complexes (4)
